A KEGG organism pathway
Organism: Pollutimonas thiosulfatoxidans (Prokaryotes > Bacteria > Betaproteobacteria > Pollutimonas)
Genes are placed on KEGG's reference pathway by orthology. The organism may not use every step.
Only part of this genome's gene assignments is listed here.

## Genes
- groL (CKA81_10160): chaperonin GroEL [K04077; EC 5.6.1.7]

Name of this pathway: Integrated stress response (ISR) signaling pathway - Pollutimonas thiosulfatoxidans
KEGG pathway pus04156
Class: Cellular Processes > Cell growth and death
